Protein lipoylation via endogenous pathway in Sphingomonas guangdongensis

Class: Protein modification. Proteins placed by automatic annotation (unreviewed entries).

Sub-pathway: protein N(6)-(lipoyl)lysine from octanoyl-[acyl-carrier-protein]
Step 1 of 2: lipoyl(octanoyl) transferase (EC 2.3.1.181). Genes: lipB (SAMN06297144_0079, A0A285Q9M5)
  octanoyl-[ACP] + L-lysyl-[protein] = N(6)-octanoyl-L-lysyl-[protein] + holo-[ACP] + H(+) [RHEA:17665]
Step 2 of 2: lipoyl synthase (EC 2.8.1.8). Genes: lipA (SAMN06297144_3007, A0A285R2B9)
  [[Fe-S] cluster scaffold protein carrying a second [4Fe-4S](2+) cluster] + N(6)-octanoyl-L-lysyl-[protein] + 2 oxidized [2Fe-2S]-[ferredoxin] + 2 S-adenosyl-L-methionine + 4 H(+) = [[Fe-S] cluster scaffold protein] + N(6)-[(R)-dihydrolipoyl]-L-lysyl-[protein] + 4 Fe(3+) + 2 hydrogen sulfide + 2 5'-deoxyadenosine + 2 L-methionine + 2 reduced [2Fe-2S]-[ferredoxin] [RHEA:16585]
